# Phocaeicola dorei CL03T12C01

Carbohydrate-active enzymes of this genome, by CAZy family (locus or protein name [GenBank protein]).
Taxonomy ID: 997877
Lineage: cellular organisms; Bacteria; Pseudomonadati; FCB group; Bacteroidota/Chlorobiota group; Bacteroidota; Bacteroidia; Bacteroidales; Bacteroidaceae; Phocaeicola; Phocaeicola dorei
Glycoside Hydrolases (GH) in 218 proteins; GlycosylTransferases (GT) in 94 proteins; Polysaccharide Lyases (PL) in 13 proteins; Carbohydrate Esterases (CE) in 21 proteins; Carbohydrate-Binding Modules (CBM) in 27 proteins

GH2
  ABI39_05720 [AND18994.1]
  ABI39_13515 [AND20305.1]
  ABI39_14585 [AND20501.1]
  ABI39_04030 [AND21761.1]
  ABI39_06615 [AND19146.1]
  ABI39_09130 [AND19553.1]
  ABI39_21320 [AND21642.1]
  ABI39_02800 [AND18498.1]
  ABI39_00675 [AND18150.1]
  ABI39_13520 [AND20306.1]
  ABI39_04555 [AND18791.1]
  ABI39_10905 [AND19844.1]
  ABI39_00880 [AND18184.1]
  ABI39_21295 [AND21637.1]
  ABI39_10690 [AND19806.1]
  ABI39_08950 [AND21860.1]
  ABI39_08585 [AND19468.1]
  ABI39_03055 [AND18539.1]
  ABI39_09125 [AND19552.1]
  ABI39_01000 [AND18204.1]
  ABI39_02150 [AND18397.1]
  ABI39_19110 [AND21272.1]
GH2+CBM32
  ABI39_03440 [AND18601.1]
GH2+CBMnc
  ABI39_04090 [AND18714.1]
GH3
  ABI39_00690 [AND18153.1]
  ABI39_05665 [AND18983.1]
  ABI39_06000 [AND19041.1]
  ABI39_07155 [AND21817.1]
GH10
  ABI39_00190 [AND18070.1]
GH13
  ABI39_17310 [AND20968.1]
  ABI39_04430 [AND18770.1]
  ABI39_15255 [AND20618.1]
  ABI39_20630 [AND22072.1]
GH13+CBM58+GH13
  ABI39_04475 [AND18777.1]
GH15
  ABI39_17005 [AND20917.1]
GH16
  ABI39_11900 [AND20021.1]
  ABI39_00200 [AND18071.1]
GH18
  ABI39_05100 [AND18882.1]
GH20
  ABI39_21335 [AND21645.1]
  ABI39_02805 [AND18499.1]
  ABI39_21305 [AND21639.1]
  ABI39_05495 [AND18953.1]
  ABI39_00450 [AND21687.1]
  ABI39_21315 [AND21641.1]
  ABI39_16920 [AND20902.1]
  ABI39_18035 [AND21093.1]
  ABI39_10825 [AND19829.1]
GH23
  ABI39_11800 [AND20002.1]
  ABI39_03045 [AND21743.1]
GH23+CBM50
  ABI39_09705 [AND19641.1]
GH24
  ABI39_08860 [AND19514.1]
GH25
  ABI39_11490 [AND19944.1]
GH27+CBM35
  ABI39_03380 [AND18594.1]
GH28
  ABI39_08580 [AND19467.1]
  ABI39_00820 [AND18175.1]
  ABI39_08460 [AND19443.1]
  ABI39_01010 [AND18206.1]
  ABI39_13940 [AND20381.1]
  ABI39_13860 [AND21958.1]
  ABI39_07140 [AND19241.1]
  ABI39_10070 [AND19705.1]
  ABI39_03940 [AND18687.1]
  ABI39_00630 [AND18141.1]
  ABI39_01025 [AND18209.1]
  ABI39_10675 [AND19804.1]
  ABI39_00615 [AND18138.1]
  ABI39_08590 [AND21849.1]
GH28+GH43
  ABI39_09000 [AND19533.1]
GH29
  ABI39_01160 [AND18234.1]
  ABI39_02795 [AND18497.1]
  ABI39_06345 [AND19101.1]
  ABI39_05225 [AND18903.1]
  ABI39_18045 [AND21095.1]
  ABI39_20885 [AND21567.1]
  ABI39_00525 [AND18125.1]
  ABI39_18060 (fragment) [AND21097.1]
  ABI39_08430 [AND19441.1]
GH30
  ABI39_03975 [AND18693.1]
  ABI39_03980 [AND18694.1]
GH31
  ABI39_14685 [AND20518.1]
  ABI39_09135 [AND21868.1]
  ABI39_00430 [AND21686.1]
GH32
  ABI39_08230 [AND19418.1]
GH35+CBM32
  ABI39_02575 [AND18455.1]
GH36
  ABI39_06340 [AND19100.1]
  ABI39_03460 [AND18605.1]
  ABI39_03425 [AND18599.1]
GH39
  ABI39_00600 [AND21692.1]
GH42
  ABI39_00990 [AND18202.1]
GH43
  ABI39_00185 [AND18069.1]
  ABI39_02635 [AND18466.1]
  ABI39_10930 [AND19849.1]
  ABI39_06590 [AND19141.1]
  ABI39_02640 [AND18467.1]
  ABI39_08630 [AND19476.1]
  ABI39_10935 [AND19850.1]
  ABI39_09015 [AND21862.1]
  ABI39_06560 [AND19135.1]
  ABI39_10940 [AND19851.1]
  ABI39_08925 [AND21859.1]
GH43+CBM32
  ABI39_05920 [AND19027.1]
GH43+CBM91
  ABI39_08625 [AND19475.1]
  ABI39_00565 [AND18132.1]
  ABI39_04080 [AND18712.1]
  ABI39_09085 [AND19547.1]
  ABI39_00160 [AND18065.1]
  ABI39_08945 [AND19525.1]
  ABI39_10060 [AND19703.1]
  ABI39_03420 [AND21753.1]
  ABI39_00180 [AND18068.1]
GH43+CBM91+GH28
  ABI39_08440 [AND21847.1]
GH43+CBM91+GH43
  ABI39_02645 [AND18468.1]
GH43+GH43
  ABI39_02585 [AND18457.1]
GH43+GH43+CBMnc
  ABI39_00995 [AND18203.1]
GH51
  ABI39_02580 [AND18456.1]
  ABI39_00585 [AND18135.1]
  ABI39_20895 [AND21569.1]
  ABI39_06595 [AND19142.1]
GH53
  ABI39_04480 [AND18778.1]
GH57
  ABI39_14215 [AND20433.1]
GH63
  ABI39_04560 [AND18792.1]
  ABI39_01615 [AND18306.1]
GH67
  ABI39_00150 [AND18063.1]
GH73+CBM50+CBM50
  ABI39_11720 [AND19987.1]
GH78
  ABI39_13250 [AND20257.1]
  ABI39_13935 [AND20380.1]
  ABI39_00965 [AND18198.1]
  ABI39_02590 [AND18458.1]
GH78+GH33
  ABI39_13235 [AND21950.1]
GH84
  ABI39_10530 [AND19781.1]
GH88
  ABI39_08490 [AND19449.1]
  ABI39_08990 [AND19531.1]
  ABI39_00735 [AND18161.1]
  ABI39_08955 [AND19526.1]
  ABI39_00560 [AND18131.1]
GH89
  ABI39_03910 [AND18681.1]
GH92
  ABI39_03945 [AND18688.1]
  ABI39_02895 [AND18514.1]
  ABI39_03320 [AND18583.1]
  ABI39_03935 [AND18686.1]
  ABI39_21300 [AND21638.1]
  ABI39_03335 [AND18585.1]
  ABI39_03490 [AND18610.1]
  ABI39_03315 [AND18582.1]
  ABI39_00695 [AND18154.1]
GH95
  ABI39_13220 [AND20253.1]
  ABI39_07680 [AND19327.1]
  ABI39_07150 [AND19242.1]
  ABI39_05125 [AND18886.1]
  ABI39_14885 [AND20554.1]
  ABI39_03485 [AND21755.1]
GH97
  ABI39_05915 [AND19026.1]
  ABI39_00570 [AND18133.1]
  ABI39_03470 [AND18607.1]
  ABI39_04435 [AND18771.1]
  ABI39_06580 [AND19139.1]
  ABI39_00700 [AND21694.1]
  ABI39_00725 [AND18159.1]
  ABI39_03280 [AND18575.1]
GH105
  ABI39_00810 [AND18173.1]
  ABI39_04855 [AND18844.1]
  ABI39_09465 [AND19600.1]
  ABI39_09050 [AND19541.1]
  ABI39_00985 [AND18201.1]
  ABI39_13225 [AND20254.1]
GH105+GH154
  ABI39_02690 [AND21736.1]
GH106
  ABI39_13525 [AND20307.1]
  ABI39_08965 [AND19528.1]
  ABI39_00605 [AND18137.1]
  ABI39_01030 [AND18210.1]
  ABI39_00885 [AND18185.1]
GH106+GH28
  ABI39_00980 [AND18200.1]
GH108
  ABI39_16055 [AND20754.1]
GH109
  ABI39_01865 [AND18351.1]
  ABI39_03235 [AND18567.1]
  ABI39_10345 [AND19749.1]
GH110
  ABI39_11470 [AND19940.1]
GH115
  ABI39_04035 [AND18704.1]
  ABI39_08635 [AND19477.1]
  ABI39_00825 [AND18176.1]
  ABI39_00155 [AND18064.1]
GH117
  ABI39_18030 [AND21092.1]
GH123
  ABI39_10785 [AND19822.1]
GH127
  ABI39_13240 [AND20255.1]
  ABI39_05880 [AND19021.1]
  ABI39_04070 [AND18710.1]
  ABI39_05925 [AND19028.1]
GH130
  ABI39_03270 [AND18573.1]
GH133
  ABI39_14205 [AND20431.1]
GH136
  ABI39_03020 [AND18533.1]
GH137+GH2+CBM57+CBM97
  ABI39_13475 [AND20298.1]
GH138
  ABI39_13465 [AND20296.1]
GH139
  ABI39_13535 [AND20309.1]
GH140
  ABI39_09020 [AND21863.1]
  ABI39_13230 [AND21949.1]
GH141
  ABI39_14690 [AND21968.1]
  ABI39_13245 [AND20256.1]
GH143+GH142
  ABI39_13930 [AND20379.1]
GH146
  ABI39_04075 [AND18711.1]
  ABI39_04060 [AND18708.1]
  ABI39_02555 [AND18452.1]
  ABI39_00590 [AND18136.1]
GH154
  ABI39_08920 [AND21858.1]
  ABI39_08995 [AND19532.1]
  ABI39_08960 [AND19527.1]
GH165
  ABI39_10310 [AND21894.1]
GH171
  ABI39_21380 [AND21653.1]
GH175
  ABI39_02035 [AND18379.1]
GH182
  ABI39_10945 [AND19852.1]
GT1
  ABI39_14935 [AND20562.1]
GT2
  ABI39_20545 [AND21507.1]
  ABI39_00035 [AND18043.1]
  ABI39_06430 [AND19117.1]
  ABI39_06180 [AND19072.1]
  ABI39_13585 [AND20318.1]
  ABI39_13595 [AND20320.1]
  ABI39_13645 [AND20330.1]
  ABI39_20285 (fragment) [AND21464.1]
  ABI39_20490 [AND21498.1]
  ABI39_20795 [AND21551.1]
  ABI39_06195 [AND19075.1]
  ABI39_20515 [AND22071.1]
  ABI39_20485 [AND21497.1]
  ABI39_17555 [AND21014.1]
  ABI39_11360 [AND19920.1]
  ABI39_13625 [AND20326.1]
  ABI39_06220 [AND19080.1]
  ABI39_06170 [AND21799.1]
  ABI39_20495 [AND21499.1]
  ABI39_20540 [AND21506.1]
  ABI39_02760 [AND18490.1]
  ABI39_13600 [AND20321.1]
  ABI39_20585 [AND21515.1]
  ABI39_20510 [AND21501.1]
  ABI39_13290 [AND20264.1]
  ABI39_20575 [AND21513.1]
  ABI39_06920 [AND19203.1]
  ABI39_14745 [AND20528.1]
  ABI39_13660 [AND20333.1]
  ABI39_12005 [AND20040.1]
  ABI39_17570 [AND21017.1]
  ABI39_13190 [AND20248.1]
  ABI39_20750 [AND21544.1]
  ABI39_12930 [AND20203.1]
GT3
  ABI39_17850 [AND21063.1]
GT4
  ABI39_20800 [AND21552.1]
  ABI39_16820 [AND20885.1]
  ABI39_13605 [AND20322.1]
  ABI39_13650 [AND20331.1]
  ABI39_14775 [AND20533.1]
  ABI39_17540 [AND21011.1]
  ABI39_11030 [AND19864.1]
  ABI39_20280 [AND21463.1]
  ABI39_16835 [AND20888.1]
  ABI39_14785 [AND20535.1]
  ABI39_13615 [AND20324.1]
  ABI39_20780 [AND21548.1]
  ABI39_06925 [AND19204.1]
  ABI39_20565 [AND21511.1]
  ABI39_20535 [AND21505.1]
  ABI39_20580 [AND21514.1]
  ABI39_20315 [AND21469.1]
  ABI39_20555 [AND21509.1]
  ABI39_13590 [AND20319.1]
  ABI39_13300 [AND20266.1]
  ABI39_17550 [AND21013.1]
  ABI39_11045 (fragment) [AND19867.1]
  ABI39_14780 [AND20534.1]
  ABI39_20550 [AND21508.1]
  ABI39_13655 [AND20332.1]
  ABI39_14210 [AND20432.1]
  ABI39_20785 [AND21549.1]
  ABI39_12020 [AND20042.1]
  ABI39_06930 [AND19205.1]
GT5
  ABI39_14535 (fragment) [AND20492.1]
GT8
  ABI39_06210 [AND19078.1]
GT11
  ABI39_17565 [AND21016.1]
  ABI39_14765 [AND20531.1]
  ABI39_16650 [AND20859.1]
GT14
  ABI39_20755 [AND21545.1]
GT19
  ABI39_09730 [AND19645.1]
GT20
  ABI39_17010 [AND20918.1]
GT26
  ABI39_17535 [AND21010.1]
  ABI39_20265 [AND21460.1]
GT28
  ABI39_04350 [AND18755.1]
GT30
  ABI39_07760 [AND19337.1]
GT32
  ABI39_13610 [AND20323.1]
GT35
  ABI39_17845 [AND21062.1]
GT51
  ABI39_17390 [AND20984.1]
  ABI39_17430 [AND20991.1]
GT101
  ABI39_13630 [AND20327.1]
GT111
  ABI39_20505 [AND21500.1]
GT113
  ABI39_20320 [AND21470.1]
GT119
  ABI39_09215 [AND19566.1]
  ABI39_04345 [AND18754.1]
GTnc
  ABI39_06935 [AND19206.1]
  ABI39_19960 [AND21408.1]
  ABI39_20520 [AND21502.1]
  ABI39_12010 [AND20041.1]
  ABI39_06185 [AND19073.1]
  ABI39_06245 [AND19085.1]
  ABI39_06950 [AND19209.1]
  ABI39_06215 [AND19079.1]
PL1
  ABI39_14620 [AND20506.1]
  ABI39_14610 [AND20505.1]
PL10
  ABI39_09150 [AND19555.1]
  ABI39_00840 (fragment) [AND18179.1]
PL10+CE8
  ABI39_05935 [AND19030.1]
PL11
  ABI39_00875 [AND21698.1]
  ABI39_00815 [AND18174.1]
PL26
  ABI39_00865 [AND21697.1]
  ABI39_08975 [AND19529.1]
PL40
  ABI39_00680 [AND18151.1]
  ABI39_00670 [AND18149.1]
  ABI39_00575 [AND21690.1]
PL42
  ABI39_02695 [AND18477.1]
CE4
  ABI39_06010 [AND19042.1]
  ABI39_06465 [AND19122.1]
CE7
  ABI39_04660 [AND18809.1]
CE8
  ABI39_09055 [AND21864.1]
CE9
  ABI39_21290 [AND22085.1]
  ABI39_00260 [AND18082.1]
CE11
  ABI39_00505 [AND18121.1]
CE12
  ABI39_10285 [AND19740.1]
  ABI39_01005 [AND18205.1]
CE12+CE12
  ABI39_00870 [AND18183.1]
CE12+CE8
  ABI39_09160 [AND19557.1]
CE15
  ABI39_00970 [AND18199.1]
CE19
  ABI39_13945 [AND20382.1]
CE20
  ABI39_00145 [AND18062.1]
  ABI39_19030 [AND21262.1]
  ABI39_21325 [AND21643.1]
  ABI39_13530 [AND20308.1]
  ABI39_03435 [AND21754.1]
CEnc
  ABI39_09100 [AND21866.1]
CBM20+GH77
  ABI39_04400 [AND18764.1]
CBM50
  ABI39_02465 [AND18438.1]
CBM50+CBM50+CBM50
  ABI39_15310 [AND20628.1]
CBM93+GH33
  ABI39_21340 [AND21646.1]
CBMnc
  ABI39_20880 [AND21566.1]